L-valine biosynthesis in Streptomyces aquilus

Class: Amino-acid biosynthesis. Proteins placed by automatic annotation (unreviewed entries).

Sub-pathway: L-valine from pyruvate
Step 1 of 4: acetolactate synthase (EC 2.2.1.6). Genes: EJC51_33720 (A0A3Q9C2X2), ilvN (EJC51_33725, A0A3Q9C354)
  2 pyruvate + H(+) = (2S)-2-acetolactate + CO2 [RHEA:25249]
Step 2 of 4: ketol-acid reductoisomerase (NADP(+)) (EC 1.1.1.86); ketol-acid reductoisomerase [NAD(P)(+)] (EC 1.1.1.383). Genes: ilvC (EJC51_01600, A0A3S9HSE4), ilvC (EJC51_33730, A0A3S9I8A6)
  (2R)-2,3-dihydroxy-3-methylbutanoate + NADP(+) = (2S)-2-acetolactate + NADPH + H(+) [RHEA:22068]
  (2R,3R)-2,3-dihydroxy-3-methylpentanoate + NADP(+) = (S)-2-ethyl-2-hydroxy-3-oxobutanoate + NADPH + H(+) [RHEA:13493]
Step 3 of 4: dihydroxy-acid dehydratase (EC 4.2.1.9). Genes: ilvD (EJC51_27595, A0A3Q9C1H2)
  (2R)-2,3-dihydroxy-3-methylbutanoate = 3-methyl-2-oxobutanoate + H2O [RHEA:24809]
  (2R,3R)-2,3-dihydroxy-3-methylpentanoate = (S)-3-methyl-2-oxopentanoate + H2O [RHEA:27694]
Step 4 of 4: branched-chain-amino-acid transaminase (EC 2.6.1.42). Genes: EJC51_33815 (A0A3S9I8M6)
  L-leucine + 2-oxoglutarate = 4-methyl-2-oxopentanoate + L-glutamate [RHEA:18321]
  L-valine + 2-oxoglutarate = 3-methyl-2-oxobutanoate + L-glutamate [RHEA:24813]
  L-isoleucine + 2-oxoglutarate = (S)-3-methyl-2-oxopentanoate + L-glutamate [RHEA:24801]

Not placed at a step:
Other members. Genes: EJC51_07290 (A0A3S9HV03)
